# Coenzyme metabolism > iron-sulfur cluster assembly machinery > plastidial SUF system > transfer phase > scaffold protein (NFU1/2/3)

Organism: Physcomitrium patens
Source: MapMan bin assignment (MapMan store resource 542)

Genes assigned to this bin (2):
- pp3c14_19650v3.1
- pp3c2_23200v3.1

Identifier: 7.11.1.2.2
Parent bin: Coenzyme metabolism > iron-sulfur cluster assembly machinery > plastidial SUF system > transfer phase
